Organism: Vanilla planifolia
Source: MapMan bin assignment (PLAZA 5.0)

Purine transporter (4):
HPP92_008077, HPP92_011981, HPP92_011984, HPP92_011985

Transporter (12):
HPP92_006797, HPP92_006798, HPP92_010525, HPP92_013384, HPP92_013406, HPP92_014908, HPP92_017286, HPP92_017332, HPP92_018303, HPP92_018314, HPP92_024162, HPP92_024178

MapMan bin: Solute transport > carrier-mediated transport > APC superfamily > NCS-2 family
Identifier: 24.2.3.3
Parent bin: Solute transport > carrier-mediated transport > APC superfamily
Child terms with annotated genes: Solute transport > carrier-mediated transport > APC superfamily > NCS-2 family > purine transporter (AZG) (4); Solute transport > carrier-mediated transport > APC superfamily > NCS-2 family > solute transporter (NAT) (12)
